Organism: Sinorhizobium alkalisoli. Proteins placed by automatic annotation (unreviewed entries).

Sub-pathway: 2-hydroxy-3-oxosuccinate from L-tartrate
Step 1 of 1: D-malate dehydrogenase (decarboxylating) (EC 1.1.1.83); tartrate decarboxylase (EC 4.1.1.73); tartrate dehydrogenase (EC 1.1.1.93). Genes: A8M32_04765 (A0A1E3VHE9)
  (R)-malate + NAD(+) = pyruvate + CO2 + NADH [RHEA:18365]
  (2R,3R)-tartrate + H(+) = (R)-glycerate + CO2 [RHEA:13317]
  (2R,3S)-tartrate + NAD(+) = 2-hydroxy-3-oxosuccinate + NADH + H(+) [RHEA:16457]
  (2R,3R)-tartrate + NAD(+) = 2-hydroxy-3-oxosuccinate + NADH + H(+) [RHEA:15209]
  tartrate + NAD(+) = 2-hydroxy-3-oxosuccinate + NADH + H(+) [RHEA:18853]
Step 1 of 1: D-malate dehydrogenase (decarboxylating) (EC 1.1.1.83); tartrate dehydrogenase (EC 1.1.1.93); tartrate decarboxylase (EC 4.1.1.73). Genes: A8M32_20250 (A0A1E3V7U8)
  (R)-malate + NAD(+) = pyruvate + CO2 + NADH [RHEA:18365]
  (2R,3R)-tartrate + NAD(+) = 2-hydroxy-3-oxosuccinate + NADH + H(+) [RHEA:15209]
  (2R,3R)-tartrate + H(+) = (R)-glycerate + CO2 [RHEA:13317]
  tartrate + NAD(+) = 2-hydroxy-3-oxosuccinate + NADH + H(+) [RHEA:18853]
  (2R,3S)-tartrate + NAD(+) = 2-hydroxy-3-oxosuccinate + NADH + H(+) [RHEA:16457]

Pathway: tartrate degradation (carbohydrate acid metabolism) in Sinorhizobium alkalisoli.
